A KEGG organism pathway
Organism: Pedobacter steynii (Prokaryotes > Bacteria > Bacteroidota > Pedobacter)
Genes are placed on KEGG's reference pathway by orthology. The organism may not use every step.

Genes
* BFS30_13495: beta-galactosidase [K01190; EC 3.2.1.23]
* BFS30_13545: hypothetical protein [K01190; EC 3.2.1.23]
* BFS30_11650: glycoside hydrolase family 2 [K01190; EC 3.2.1.23]
* BFS30_09255: beta-galactosidase [K01190; EC 3.2.1.23]
* BFS30_02980: beta-galactosidase [K01190; EC 3.2.1.23]
* BFS30_01175: hypothetical protein [K01190; EC 3.2.1.23]
* BFS30_18115: glycoside hydrolase [K01190; EC 3.2.1.23]
* BFS30_17550: beta-hexosaminidase [K12373; EC 3.2.1.52]
* BFS30_06980: beta-N-acetylhexosaminidase [K12373; EC 3.2.1.52]
* BFS30_04375: beta-N-acetylhexosaminidase [K12373; EC 3.2.1.52]
* BFS30_20855: beta-N-acetylhexosaminidase [K12373; EC 3.2.1.52]
* BFS30_00460: hypothetical protein [K12373; EC 3.2.1.52]
* BFS30_23255: beta-N-acetylhexosaminidase [K12373; EC 3.2.1.52]
* BFS30_00725: beta-N-acetylhexosaminidase [K12373; EC 3.2.1.52]
* BFS30_14155: beta-N-acetylhexosaminidase [K12373; EC 3.2.1.52]
* BFS30_14160: beta-hexosaminidase [K12373; EC 3.2.1.52]
* BFS30_18900: beta-N-acetylhexosaminidase [K12373; EC 3.2.1.52]
* BFS30_23285: beta-N-acetylhexosaminidase [K12373; EC 3.2.1.52]
* BFS30_16815: hypothetical protein [K12373; EC 3.2.1.52]
* BFS30_08000: beta-N-acetylhexosaminidase [K12373; EC 3.2.1.52]
* BFS30_17560: alpha-L-fucosidase [K01206; EC 3.2.1.51]
* BFS30_06720: hypothetical protein [K01206; EC 3.2.1.51]
* BFS30_08515: alpha-L-fucosidase [K01206; EC 3.2.1.51]
* BFS30_13475: alpha-L-fucosidase [K01206; EC 3.2.1.51]
* BFS30_25410: hypothetical protein [K01206; EC 3.2.1.51]
* BFS30_18150: alpha-L-fucosidase [K01206; EC 3.2.1.51]
* BFS30_00475: alpha-L-fucosidase [K01206; EC 3.2.1.51]
* BFS30_10165: alpha-L-fucosidase [K01206; EC 3.2.1.51]
* BFS30_03135: glycoside hydrolase family 29 (alpha-L-fucosidase) [K01206; EC 3.2.1.51]
* BFS30_19500: hypothetical protein [K01206; EC 3.2.1.51]
* BFS30_15105: alpha-L-fucosidase [K01206; EC 3.2.1.51]
* BFS30_21590: carbohydrate-binding protein [K01206; EC 3.2.1.51]
* BFS30_15320: hypothetical protein [K01206; EC 3.2.1.51]
* BFS30_15480: hypothetical protein [K01206; EC 3.2.1.51]
* BFS30_18135: alpha-L-fucosidase [K01206; EC 3.2.1.51]
* BFS30_03750: glycoside hydrolase [K15923; EC 3.2.1.51]
* BFS30_18050: alpha-L-fucosidase [K15923; EC 3.2.1.51]
* BFS30_18120: alpha-L-fucosidase [K15923; EC 3.2.1.51]
* BFS30_18045: hypothetical protein [K15923; EC 3.2.1.51]
* BFS30_00445: hypothetical protein [K15923; EC 3.2.1.51]
* BFS30_25840: glycosylasparaginase [K01444; EC 3.5.1.26]
* BFS30_13160: glucosylceramidase [K01201; EC 3.2.1.45]
* BFS30_02600: glycosyl hydrolase [K01201; EC 3.2.1.45]
* BFS30_16315: glucan endo-1,6-beta-glucosidase [K01201; EC 3.2.1.45]

Name of this pathway: Other glycan degradation - Pedobacter steynii
KEGG pathway psty00511
Class: Metabolism > Glycan biosynthesis and metabolism
